One subsystem of Gut microbiome atlas model msp_0363, a genome-scale metabolic model of Bacteroides cutis (metagenomic species pangenome msp_0363): 65 reactions.
The model file names no subsystems; reactions are grouped by the subsystem or pathway that their identifiers have in BiGG, VMH, KEGG or MetaCyc, so a group may be only a fragment of its pathway.

1. ATP phosphohydrolase (protein-secreting), EC 3.6.1.3, 3.6.1.5, 3.6.1.8, 3.6.1.15, 3.6.3.1, 3.6.3.2, 3.6.3.3, 3.6.3.4, 3.6.3.5, 3.6.3.6, 3.6.3.7, 3.6.3.8, 3.6.3.9, 3.6.3.10, 3.6.3.11, 3.6.3.12, 3.6.3.14, 3.6.3.15, 3.6.3.16, 3.6.3.17, 3.6.3.18, 3.6.3.19, 3.6.3.20, 3.6.3.21, 3.6.3.22, 3.6.3.23, 3.6.3.24, 3.6.3.25, 3.6.3.26, 3.6.3.27, 3.6.3.28, 3.6.3.29, 3.6.3.30, 3.6.3.31, 3.6.3.32, 3.6.3.33, 3.6.3.34, 3.6.3.35, 3.6.3.36, 3.6.3.37, 3.6.3.38, 3.6.3.39, 3.6.3.40, 3.6.3.41, 3.6.3.42, 3.6.3.43, 3.6.3.44, 3.6.3.46, 3.6.3.47, 3.6.3.48, 3.6.3.49, 3.6.3.50, 3.6.3.51, 3.6.3.52, 3.6.3.53, 3.6.4.1, 3.6.4.2, 3.6.4.3, 3.6.4.4, 3.6.4.5, 3.6.4.6, 3.6.4.7, 3.6.4.8, 3.6.4.9, 3.6.4.10, 3.6.4.11, 3.6.1.-
   H2O + ATP → ADP + Phosphate + H+  (cytosol)

2. ATP pyrophosphohydrolase, EC 3.6.1.8
   H2O + ATP → PPi + AMP  (cytosol)

3. ATP pyrophosphate-lyase (cyclizing), EC 4.6.1.1
   ATP → PPi + cAMP  (cytosol)

4. Adenosine 3',5'-phosphate 5'-nucleotidohydrolase, EC 3.1.4.17
   H2O + cAMP → AMP  (cytosol)

5. ATP:AMP phosphotransferase, EC 2.7.4.3
   ATP + AMP ⇌ 2 ADP  (cytosol)

6. Urea amidohydrolase, EC 3.5.1.5
   H2O + 2 H+ + Urea → CO2 + 2 NH3  (cytosol)

7. AMP phosphoribohydrolase, EC 3.2.2.4
   H2O + AMP ⇌ ribose-5-phosphate + Adenine  (cytosol)

8. AMP:pyrophosphate phosphoribosyltransferase, EC 2.4.2.7, 2.4.2.8
   PRPP + Adenine → PPi + AMP  (cytosol)

9. Adenine aminohydrolase, EC 3.5.4.2
   H2O + H+ + Adenine → NH3 + HYXN  (cytosol)

10. IMP:pyrophosphate phosphoribosyltransferase, EC 2.4.2.8
   PRPP + HYXN → PPi + IMP  (cytosol)

11. Inosine 5'-monophosphate phosphohydrolase, EC 3.1.3.5, 3.1.3.5
   H2O + IMP → Phosphate + H+ + Inosine  (cytosol)

12. inosine:orthophosphate ribosyltransferase, EC 2.4.2.1, 2.4.2.15
   Phosphate + H+ + Inosine ⇌ HYXN + Ribose 1-phosphate  (cytosol)

13. Xanthine:NAD+ oxidoreductase, EC 1.17.1.4, 1.1.1.204
   H2O + NAD + HYXN ⇌ NADH + H+ + XAN  (cytosol)

14. xanthine:NAD+ oxidoreductase, EC 1.17.1.4, 1.1.1.204
   H2O + NAD + XAN → NADH + H+ + Urate  (cytosol)

15. XMP:pyrophosphate phosphoribosyltransferase, EC 2.4.2.22, 2.4.2.8
   PRPP + XAN → PPi + XMP  (cytosol)

16. IMP:NAD+ oxidoreductase, EC 1.1.1.205
   H2O + NAD + IMP ⇌ NADH + H+ + XMP  (cytosol)

17. Xanthosine-5'-phosphate:ammonia ligase (AMP-forming), EC 6.3.4.1, 6.3.5.2
   ATP + NH3 + XMP ⇌ PPi + AMP + H+ + GMP  (cytosol)

18. ATP:(d)GMP phosphotransferase, EC 2.7.4.8
   ATP + GMP ⇌ ADP + GDP  (cytosol)

19. Guanosine 5'-monophosphate phosphohydrolase, EC 3.1.3.5, 3.1.3.5
   H2O + GMP → Phosphate + H+ + Guanosine  (cytosol)

20. guanosine:orthophosphate ribosyltransferase, EC 2.4.2.1, 2.4.2.15
   Phosphate + H+ + Guanosine ⇌ Guanine + Ribose 1-phosphate  (cytosol)

21. GMP:pyrophosphate phosphoribosyltransferase, EC 2.4.2.7, 2.4.2.8, 2.4.2.22
   PRPP + Guanine → PPi + GMP  (cytosol)

22. Deoxyguanosine:orthophosphate ribosyltransferase, EC 2.4.2.1, 2.4.2.4
   Phosphate + H+ + Deoxyguanosine ⇌ Guanine + deoxyribose-1-phosphate  (cytosol)

23. Deoxyadenosine:orthophosphate ribosyltransferase, EC 2.4.2.1, 2.4.2.4
   Phosphate + H+ + Deoxyadenosine ⇌ Adenine + deoxyribose-1-phosphate  (cytosol)

24. Adenosine:orthophosphate ribosyltransferase, EC 2.4.2.1
   Phosphate + H+ + Adenosine ⇌ Adenine + Ribose 1-phosphate  (cytosol)

25. Xanthosine:orthophosphate ribosyltransferase, EC 2.4.2.1
   Phosphate + H+ + Xanthosine ⇌ XAN + Ribose 1-phosphate  (cytosol)

26. Deoxyinosine:orthophosphate ribosyltransferase, EC 2.4.2.1, 2.4.2.4
   Phosphate + H+ + Deoxyinosine ⇌ HYXN + deoxyribose-1-phosphate  (cytosol)

27. Xanthosine-5'-phosphate:L-glutamine amido-ligase (AMP-forming), EC 6.3.5.2
   H2O + ATP + L-Glutamine + XMP → PPi + AMP + L-Glutamate + H+ + GMP  (cytosol)

28. Xanthosine 5'-phosphate phosphohydrolase, EC 3.1.3.5, 3.1.3.5
   H2O + XMP → Phosphate + H+ + Xanthosine  (cytosol)

29. IMP 1,2-hydrolase (decyclizing), EC 3.5.4.10
   H2O + IMP ⇌ FAICAR  (cytosol)

30. IMP:L-aspartate ligase (GDP-forming), EC 6.3.4.4
   GTP + L-Aspartate + IMP ⇌ Phosphate + GDP + 2 H+ + Adenylosuccinate  (cytosol)

31. N6-(1,2-Dicarboxyethyl)AMP AMP-lyase, EC 4.3.2.2
   Adenylosuccinate ⇌ AMP + Fumarate  (cytosol)

32. 1-(5'-Phosphoribosyl)-5-amino-4-(N-succinocarboxamide)-imidazole, EC 4.3.2.2
   SAICAR ⇌ Fumarate + AICAR  (cytosol)

33. 10-Formyltetrahydrofolate:5'-phosphoribosyl-5-amino-4-, EC 2.1.2.3
   10-Formyltetrahydrofolate + AICAR → Tetrahydrofolate + FAICAR  (cytosol)

34. Adenosine 5'-monophosphate phosphohydrolase, EC 3.1.3.5, 3.1.3.5
   H2O + AMP → Phosphate + H+ + Adenosine  (cytosol)

35. ATP:adenosine 5'-phosphotransferase, EC 2.7.1.20, 2.7.1.74
   ATP + Adenosine → ADP + AMP  (cytosol)

36. Guanosine 5'-triphosphate pyrophosphohydrolase, EC 3.6.1.8, 3.6.1.19
   H2O + GTP → PPi + GMP  (cytosol)

37. ATP:GTP 3'-pyrophosphotransferase, EC 2.7.6.5
   ATP + GTP → AMP + Guanosine 5'-triphosphate,3'-diphosphate  (cytosol)

38. GTP:pyruvate O2-phosphotransferase, EC 2.7.1.40
   GDP + Phosphoenolpyruvate → Pyruvate + GTP  (cytosol)

39. GTP pyrophosphate-lyase (cyclizing), EC 4.6.1.1, 4.6.1.2
   GTP → PPi + cGMP  (cytosol)

40. Inosine 5'-triphosphate pyrophosphohydrolase, EC 3.6.1.8, 3.6.1.19
   H2O + ITP → PPi + IMP  (cytosol)

41. ADPribose ribophosphohydrolase, EC 3.6.1.13
   H2O + ADPribose → AMP + ribose-5-phosphate  (cytosol)

42. 5-Phosphoribosylamine:pyrophosphate phosphoribosyltransferase, EC 2.4.2.14
   H2O + L-Glutamine + PRPP → PPi + L-Glutamate + 5-Phosphoribosylamine  (cytosol)

43. 5-Phospho-D-ribosylamine:glycine ligase (ADP-forming), EC 6.3.4.13
   ATP + Glycine + 5-Phosphoribosylamine → ADP + Phosphate + H+ + GAR  (cytosol)

44. 10-Formyltetrahydrofolate:5'-phosphoribosylglycinamide, EC 2.1.2.2
   10-Formyltetrahydrofolate + GAR → H+ + Tetrahydrofolate + N-Formyl-GAR  (cytosol)

45. 5'-Phosphoribosylformylglycinamide:L-glutamine amido-ligase, EC 6.3.5.3
   H2O + ATP + L-Glutamine + N-Formyl-GAR → ADP + Phosphate + L-Glutamate + H+ + 5'-Phosphoribosylformylglycinamidine  (cytosol)

46. 2-(Formamido)-N1-(5-phosphoribosyl)acetamidine cyclo-ligase, EC 6.3.3.1
   ATP + 5'-Phosphoribosylformylglycinamidine ⇌ ADP + Phosphate + H+ + AIR  (cytosol)

47. XTP pyrophosphohydrolase, EC 3.6.1.19
   H2O + XTP → PPi + XMP  (cytosol)

48. 2'-Deoxyinosine-5'-triphosphate pyrophosphohydrolase, EC 3.6.1.19
   H2O + dITP → PPi + dIMP  (cytosol)

49. 2',3'-Cyclic AMP 3'-nucleotidohydrolase, EC 3.1.4.16
   H2O + 2',3'-Cyclic AMP → 3'-AMP  (cytosol)

50. 3'-Adenosine monophosphate phosphohydrolase, EC 3.1.3.6
   H2O + 3'-AMP → Phosphate + H+ + Adenosine  (cytosol)

51. 1-(5'-Phosphoribosyl)-5-amino-4-imidazolecarboxamide:pyrophosphate, EC 2.4.2.7
   PRPP + 5-Amino-4-imidazolecarboxyamide → PPi + AICAR  (cytosol)

52. 1-(5-Phosphoribosyl)-5-amino-4-carboxyimidazole:L-aspartate ligase, EC 6.3.2.6
   ATP + L-Aspartate + 5'-Phosphoribosyl-4-carboxy-5-aminoimidazole → ADP + Phosphate + 2 H+ + SAICAR  (cytosol)

53. 2',3'-Cyclic GMP 3'-nucleotidohydrolase, EC 3.1.4.16
   H2O + 2',3'-Cyclic GMP → Gp  (cytosol)

54. Guanosine 3'-phosphate phosphohydrolase, EC 3.1.3.6
   H2O + Gp → Phosphate + H+ + Guanosine  (cytosol)

55. 5-carboxyamino-1-(5-phospho-D-ribosyl)imidazole carboxymutase, EC 5.4.99.18
   5'-Phosphoribosyl-4-carboxy-5-aminoimidazole → H+ + 5-phosphoribosyl-5-carboxyaminoimidazole  (cytosol)

56. Ribonucleotide reductase: GDP, EC 1.17.4.1
   GDP + trdrd → H2O + dGDP + trdox  (cytosol)

57. dATP:pyruvate O2-phosphotransferase, EC 2.7.1.40
   Phosphoenolpyruvate + dGDP → Pyruvate + dGTP  (cytosol)

58. 2'-Deoxyguanosine 5'-triphosphate pyrophosphohydrolase, EC 3.6.1.19
   H2O + dGTP → PPi + dGMP  (cytosol)

59. 2'-Deoxyguanosine 5'-monophosphate phosphohydrolase, EC 3.1.3.5, 3.1.3.5
   H2O + dGMP → Phosphate + H+ + Deoxyguanosine  (cytosol)

60. dGTP triphosphohydrolase, EC 3.1.5.1
   H+ + Deoxyguanosine + Triphosphate → H2O + dGTP  (cytosol)

61. ATP:(d)GMP phosphotransferase, EC 2.7.4.12, 2.7.4.8
   ATP + dGMP ⇌ ADP + dGDP  (cytosol)

62. Ribonucleotide reductase: GTP, EC 1.17.4.2
   GTP + trdrd → H2O + dGTP + trdox  (cytosol)

63. 3'-Phosphoadenylylsulfate nucleotidohydrolase, EC 3.6.1.9, 3.6.2.2
   H2O + 3-phosphoadenylylsulfate → Adenosine 3-5-bisphosphate + Sulfate + H+  (cytosol)

64. ATP:sulfate adenylyltransferase, EC 2.7.7.4
   ATP + Sulfate + H+ → PPi + APS  (cytosol)

65. ATP:adenylylsulfate 3'-phosphotransferase, EC 2.7.1.25
   ATP + APS → ADP + 3-phosphoadenylylsulfate  (cytosol)

Subsystem: Purine metabolism